A KEGG organism pathway
Organism: Azospirillum sp. TSH100 (Prokaryotes > Bacteria > Alphaproteobacteria > Azospirillum)
The steps and any description are KEGG's general ones. This genome's genes are matched to them by orthology.

Reaction sequence 1:
1. L-Glutamate => L-Glutamyl-tRNA(Glu). tRNA(Glu) + L-Glutamate + ATP <=> L-Glutamyl-tRNA(Glu) + Diphosphate + AMP (R05578, EC 6.1.1.17). Catalysed by glutamyl-tRNA synthetase: E6C72_01385, E6C72_11225.
2. L-Glutamyl-tRNA(Glu) => (S)-4-Amino-5-oxopentanoate. L-Glutamyl-tRNA(Glu) + NADPH + H+ <=> (S)-4-Amino-5-oxopentanoate + tRNA(Glu) + NADP+ (R04109, EC 1.2.1.70). Catalysed by glutamyl-tRNA reductase: E6C72_03895.
3. (S)-4-Amino-5-oxopentanoate => 5-Aminolevulinate. 5-Aminolevulinate <=> (S)-4-Amino-5-oxopentanoate (R02272, EC 5.4.3.8). Catalysed by glutamate-1-semialdehyde 2,1-aminomutase: E6C72_14720.
4. 5-Aminolevulinate => Porphobilinogen. 2 5-Aminolevulinate <=> Porphobilinogen + 2 H2O (R00036, EC 4.2.1.24). Catalysed by porphobilinogen synthase: hemB (E6C72_10205).
5. Porphobilinogen => Hydroxymethylbilane. 4 Porphobilinogen + H2O <=> Hydroxymethylbilane + 4 Ammonia (R00084, EC 2.5.1.61). Catalysed by hydroxymethylbilane synthase: hemC (E6C72_02605).
6. Hydroxymethylbilane => Uroporphyrinogen III. Hydroxymethylbilane <=> Uroporphyrinogen III + H2O (R03165, EC 4.2.1.75). Catalysed by uroporphyrinogen-III synthase: E6C72_02610, E6C72_29245.
7. Uroporphyrinogen III => Coproporphyrinogen III. Uroporphyrinogen III <=> Coproporphyrinogen III + 4 CO2 (R03197, EC 4.1.1.37). Catalysed by uroporphyrinogen decarboxylase: E6C72_04425.
8. Coproporphyrinogen III => Protoporphyrinogen IX. Coproporphyrinogen III + Oxygen <=> Protoporphyrinogen IX + 2 CO2 + 2 H2O (R03220, EC 1.3.3.3). Catalysed by coproporphyrinogen III oxidase: hemF (E6C72_19040). Alternatively: Coproporphyrinogen III + 2 S-Adenosyl-L-methionine <=> Protoporphyrinogen IX + 2 CO2 + 2 L-Methionine + 2 5'-Deoxyadenosine (R06895, EC 1.3.98.3). Catalysed by oxygen-independent coproporphyrinogen III oxidase: hemN (E6C72_03380).
9. Protoporphyrinogen IX => Protoporphyrin. Protoporphyrinogen IX + 3 Acceptor <=> Protoporphyrin + 3 Reduced acceptor (R12605, EC 1.3.99.-). Catalysed by protoporphyrinogen IX oxidase: hemJ (E6C72_04415), E6C72_13970.
10. Protoporphyrin => Heme. Protoporphyrin + Fe2+ <=> Heme + 2 H+ (R00310, EC 4.98.1.1). Catalysed by protoporphyrin/coproporphyrin ferrochelatase: hemH (E6C72_04420).

Reaction sequence 2:
1. Cob(II)yrinate a,c diamide => Adenosyl cobyrinate a,c diamide. 2 ATP + 2 Cob(II)yrinate a,c diamide + [Reduced NADPH---hemoprotein reductase] <=> 2 Triphosphate + 2 Adenosyl cobyrinate a,c diamide + [Oxidized NADPH---hemoprotein reductase] (R12184, EC 2.5.1.17). Catalysed by cob(I)alamin adenosyltransferase: E6C72_30105; cob(I)alamin adenosyltransferase: cobO (E6C72_11145).
2. Adenosyl cobyrinate a,c diamide => Adenosyl cobyrinate hexaamide. Adenosyl cobyrinate a,c diamide + 4 L-Glutamine + 4 ATP + 4 H2O <=> Adenosyl cobyrinate hexaamide + 4 L-Glutamate + 4 Orthophosphate + 4 ADP (R05225, EC 6.3.5.10). Catalysed by adenosylcobyric acid synthase: E6C72_11140.
3. Adenosyl cobyrinate hexaamide => Adenosyl cobinamide. ATP + Adenosyl cobyrinate hexaamide + (R)-1-Aminopropan-2-ol <=> ADP + Orthophosphate + Adenosyl cobinamide (R07302, EC 6.3.1.10). Catalysed by adenosylcobinamide-phosphate synthase: E6C72_07370, E6C72_09940.
4. Adenosyl cobinamide => Adenosyl cobinamide phosphate. Adenosyl cobinamide + ATP <=> Adenosyl cobinamide phosphate + ADP (R05221, EC 2.7.1.156). Catalysed by adenosylcobinamide kinase / adenosylcobinamide-phosphate guanylyltransferase: cobU (E6C72_11150). Alternatively: Adenosyl cobinamide + GTP <=> Adenosyl cobinamide phosphate + GDP (R06558, EC 2.7.1.156). Catalysed by adenosylcobinamide kinase / adenosylcobinamide-phosphate guanylyltransferase: cobU.
- Alternative to steps 3-4: Adenosyl cobyrinate hexaamide => Adenosyl cobinamide phosphate. Adenosyl cobyrinate hexaamide + D-1-Aminopropan-2-ol O-phosphate + ATP <=> Adenosyl cobinamide phosphate + ADP + Orthophosphate (R06529, EC 6.3.1.10). Catalysed by adenosylcobinamide-phosphate synthase: E6C72_07370, E6C72_09940.
5. Adenosyl cobinamide phosphate => Adenosine-GDP-cobinamide. Adenosyl cobinamide phosphate + GTP <=> Adenosine-GDP-cobinamide + Diphosphate (R05222, EC 2.7.7.62). Catalysed by adenosylcobinamide kinase / adenosylcobinamide-phosphate guanylyltransferase: cobU.
6. New starting compound: Dimethylbenzimidazole => N1-(5-Phospho-alpha-D-ribosyl)-5,6-dimethylbenzimidazole. Nicotinate D-ribonucleotide + Dimethylbenzimidazole <=> Nicotinate + N1-(5-Phospho-alpha-D-ribosyl)-5,6-dimethylbenzimidazole + H+ (R04148, EC 2.4.2.21). Catalysed by nicotinate-nucleotide--dimethylbenzimidazole phosphoribosyltransferase: cobT (E6C72_06475).
7. N1-(5-Phospho-alpha-D-ribosyl)-5,6-dimethylbenzimidazole => alpha-Ribazole. N1-(5-Phospho-alpha-D-ribosyl)-5,6-dimethylbenzimidazole + H2O <=> alpha-Ribazole + Orthophosphate (R04594, EC 3.1.3.73). Catalysed by alpha-ribazole phosphatase: E6C72_02000.
8. Adenosine-GDP-cobinamide + alpha-Ribazole => Cobamide coenzyme. Cobamide coenzyme + GMP <=> Adenosine-GDP-cobinamide + alpha-Ribazole (R05223, EC 2.7.8.26). Catalysed by adenosylcobinamide-GDP ribazoletransferase: cobS (E6C72_01995).

Reaction sequence 3 (genes listed for only part of it):
1. Uroporphyrinogen III => Precorrin 2. 2 S-Adenosyl-L-methionine + Uroporphyrinogen III <=> 2 S-Adenosyl-L-homocysteine + Precorrin 2 (R03194, EC 2.1.1.107). Catalysed by uroporphyrin-III C-methyltransferase: cobA (E6C72_27075), cobA (E6C72_28960).
2. Precorrin 2 => Sirohydrochlorin. Precorrin 2 + NAD+ <=> Sirohydrochlorin + NADH + H+ (R03947, EC 1.3.1.76). Catalysed by precorrin-2 dehydrogenase: E6C72_08170.
3. Sirohydrochlorin => Cobalt-sirohydrochlorin. Reaction R05807. No gene is listed for this step.
4. Cobalt-sirohydrochlorin => Cobalt-factor III. Cobalt-sirohydrochlorin + S-Adenosyl-L-methionine <=> Cobalt-factor III + S-Adenosyl-L-homocysteine (R05808, EC 2.1.1.151). Catalysed by precorrin-2/cobalt-factor-2 C20-methyltransferase: E6C72_27035.
5. Cobalt-factor III => Cobalt-precorrin 4. S-Adenosyl-L-methionine + Cobalt-factor III + Reduced acceptor <=> S-Adenosyl-L-homocysteine + Cobalt-precorrin 4 + Acceptor (R11580, EC 2.1.1.272). Catalysed by precorrin-3B C17-methyltransferase / cobalt-factor III methyltransferase: cobJ (E6C72_27040).
6. Cobalt-precorrin 4 => Cobalt-precorrin 5A. Cobalt-precorrin 4 + S-Adenosyl-L-methionine <=> Cobalt-precorrin 5A + S-Adenosyl-L-homocysteine (R05810, EC 2.1.1.271). Catalysed by precorrin-4/cobalt-precorrin-4 C11-methyltransferase: cobM (E6C72_27065).
7. Cobalt-precorrin 5A => Cobalt-precorrin 5B. Cobalt-precorrin 5A + H2O <=> Cobalt-precorrin 5B + Acetaldehyde (R07772, EC 3.7.1.12). Catalysed by cobalt-precorrin 5A hydrolase: E6C72_27060.
8. Cobalt-precorrin 5B => Cobalt-precorrin 6. Cobalt-precorrin 5B + S-Adenosyl-L-methionine <=> Cobalt-precorrin 6 + S-Adenosyl-L-homocysteine (R07773, EC 2.1.1.195). Catalysed by cobalt-precorrin-5B (C1)-methyltransferase: E6C72_27070.
9. Cobalt-precorrin 6 => Cobalt-dihydro-precorrin 6. Cobalt-precorrin 6 + NADH + H+ <=> Cobalt-dihydro-precorrin 6 + NAD+ (R05812, EC 1.3.1.106). Catalysed by precorrin-6A/cobalt-precorrin-6A reductase: E6C72_27050.
10. Cobalt-dihydro-precorrin 6 => Cobalt-precorrin 7. Cobalt-dihydro-precorrin 6 + S-Adenosyl-L-methionine <=> Cobalt-precorrin 7 + S-Adenosyl-L-homocysteine + CO2 (R07774, EC 2.1.1.196). Catalysed by precorrin-6B C5,15-methyltransferase / cobalt-precorrin-6B C5,C15-methyltransferase: cbiE (E6C72_27055).
11. Cobalt-precorrin 7 => Cobalt-precorrin 8. Cobalt-precorrin 7 + S-Adenosyl-L-methionine <=> Cobalt-precorrin 8 + S-Adenosyl-L-homocysteine (R07775, EC 2.1.1.289). Catalysed by precorrin-6B C5,15-methyltransferase / cobalt-precorrin-6B C5,C15-methyltransferase: cbiE.
12. Cobalt-precorrin 8 <=> Cobyrinate (R05814, EC 5.4.99.60). Catalysed by precorrin-8X/cobalt-precorrin-8 methylmutase: E6C72_27030.
13. Cobyrinate => Cob(II)yrinate a,c diamide. Cobyrinate + 2 L-Glutamine + 2 ATP + 2 H2O <=> Cob(II)yrinate a,c diamide + 2 L-Glutamate + 2 ADP + 2 Orthophosphate (R05815, EC 6.3.5.11). Catalysed by cobyrinic acid a,c-diamide synthase: E6C72_27080.

Reaction sequence 4 (genes listed for only part of it):
1. Uroporphyrinogen III => Precorrin 2. Reaction R03194 (cobA), as in step 1 of reaction sequence 3.
2. Precorrin 2 => Precorrin 3A. S-Adenosyl-L-methionine + Precorrin 2 <=> S-Adenosyl-L-homocysteine + Precorrin 3A + H+ (R03948, EC 2.1.1.130). Catalysed by precorrin-2/cobalt-factor-2 C20-methyltransferase: E6C72_27035.
3. Precorrin 3A => Precorrin 3B. Precorrin 3A + Oxygen + NADH + H+ <=> Precorrin 3B + NAD+ + H2O (R05217, EC 1.14.13.83). Catalysed by precorrin-3B synthase: cobG (E6C72_27025).
4. Precorrin 3B => Precorrin 4. S-Adenosyl-L-methionine + Precorrin 3B <=> S-Adenosyl-L-homocysteine + Precorrin 4 (R05180, EC 2.1.1.131). Catalysed by precorrin-3B C17-methyltransferase / cobalt-factor III methyltransferase: cobJ.
5. Precorrin 4 => Precorrin 5. S-Adenosyl-L-methionine + Precorrin 4 <=> S-Adenosyl-L-homocysteine + Precorrin 5 (R05181, EC 2.1.1.133). Catalysed by precorrin-4/cobalt-precorrin-4 C11-methyltransferase: cobM.
6. Precorrin 5 => Precorrin 6X. Reaction R05219. No gene is listed for this step.
7. Precorrin 6X => Precorrin 6Y. Precorrin 6Y + NADP+ <=> Precorrin 6X + NADPH + H+ (R05150, EC 1.3.1.54). Catalysed by precorrin-6A/cobalt-precorrin-6A reductase: E6C72_27050.
8. Precorrin 6Y => Precorrin 8X. 2 S-Adenosyl-L-methionine + Precorrin 6Y <=> 2 S-Adenosyl-L-homocysteine + Precorrin 8X + CO2 (R05149, EC 2.1.1.132). Catalysed by precorrin-6B C5,15-methyltransferase / cobalt-precorrin-6B C5,C15-methyltransferase: cbiE.
9. Precorrin 8X <=> Hydrogenobyrinate (R05177, EC 5.4.99.61). Catalysed by precorrin-8X/cobalt-precorrin-8 methylmutase: E6C72_27030.
10. Hydrogenobyrinate => Hydrogenobyrinate a,c diamide. Hydrogenobyrinate + 2 L-Glutamine + 2 ATP + 2 H2O <=> Hydrogenobyrinate a,c diamide + 2 Orthophosphate + 2 L-Glutamate + 2 ADP (R05224, EC 6.3.5.9). Catalysed by cobyrinic acid a,c-diamide synthase: E6C72_27080.
11. Hydrogenobyrinate a,c diamide => Cob(II)yrinate a,c diamide. Hydrogenobyrinate a,c diamide + Cobalt ion + ATP + H2O <=> Cob(II)yrinate a,c diamide + Orthophosphate + ADP + H+ (R05227, EC 6.6.1.2). Catalysed by cobaltochelatase CobN: cobN (E6C72_27020); cobaltochelatase CobS: cobS (E6C72_04800); cobaltochelatase CobT: cobT (E6C72_04795).

Further reactions:
- Coproporphyrin III => Fe-coproporphyrin III. Fe-coproporphyrin III + 2 H+ <=> Coproporphyrin III + Fe2+ (R11329, EC 4.99.1.9). Catalysed by protoporphyrin/coproporphyrin ferrochelatase: hemH.
- Glycine => 5-Aminolevulinate. Succinyl-CoA + Glycine <=> 5-Aminolevulinate + CoA + CO2 (R00830, EC 2.3.1.37). Catalysed by 5-aminolevulinate synthase: hemA (E6C72_03000).
- Cob(I)yrinate a,c diamide => Adenosyl cobyrinate a,c diamide. Cob(I)yrinate a,c diamide + ATP <=> Adenosyl cobyrinate a,c diamide + Triphosphate (R05220, EC 2.5.1.17). Catalysed by cob(I)alamin adenosyltransferase: E6C72_30105; cob(I)alamin adenosyltransferase: cobO.
- Uroporphyrinogen I => Coproporphyrinogen I. Uroporphyrinogen I <=> Coproporphyrinogen I + 4 CO2 (R04972, EC 4.1.1.37). Catalysed by uroporphyrinogen decarboxylase: E6C72_04425.
- Fe2+ => Fe3+. Oxygen + 4 Fe2+ + 4 H+ <=> 4 Fe3+ + 2 H2O (R00078, EC 1.16.3.1). Catalysed by bacterioferritin: bfr (E6C72_01920), bfr (E6C72_01925).
- Heme => Heme O. Heme + H2O + trans,trans-Farnesyl diphosphate <=> Heme O + Diphosphate (R07411, EC 2.5.1.141). Catalysed by heme o synthase: E6C72_09325.
- Heme => Biliverdin-IX-delta + Fe2+. Heme + 3 Reduced acceptor + 3 Oxygen <=> Biliverdin-IX-delta + CO + Fe2+ + 3 Acceptor + 3 H2O (R11816, EC 1.14.99.58). Catalysed by heme oxygenase (biliverdin-IX-beta and delta-forming): E6C72_04730.
- Heme => Biliverdin-IX-beta + Fe2+. Heme + 3 Reduced acceptor + 3 Oxygen <=> Biliverdin-IX-beta + CO + Fe2+ + 3 Acceptor + 3 H2O (R11817, EC 1.14.99.58). Catalysed by heme oxygenase (biliverdin-IX-beta and delta-forming): E6C72_04730.
- Cob(I)alamin => Cobamide coenzyme. ATP + Cob(I)alamin <=> Triphosphate + Cobamide coenzyme (R01492, EC 2.5.1.17). Catalysed by cob(I)alamin adenosyltransferase: E6C72_30105; cob(I)alamin adenosyltransferase: cobO.
- Cobinamide => Adenosyl cobinamide. ATP + Cobinamide <=> Triphosphate + Adenosyl cobinamide (R07268, EC 2.5.1.17). Catalysed by cob(I)alamin adenosyltransferase: E6C72_30105; cob(I)alamin adenosyltransferase: cobO.

Other genes on the map:
- E6C72_06045: heme

The pathway described above: Porphyrin metabolism - Azospirillum sp. TSH100
KEGG pathway azs00860
Class: Metabolism > Metabolism of cofactors and vitamins

Modules complete in this genome:
- Heme biosynthesis, plants and bacteria, glutamate => heme (M00121)
- Cobalamin biosynthesis, cobyrinate a,c-diamide => cobalamin (M00122)
